Lactobacillus gasseri CM2267_MRS2
=================================

Carbohydrate-active enzymes of this genome, by CAZy family (locus or protein name [GenBank protein]).
Taxonomy ID: 1596
Lineage: cellular organisms; Bacteria; Bacillati; Bacillota; Bacilli; Lactobacillales; Lactobacillaceae; Lactobacillus
Glycoside Hydrolases (GH) in 40 proteins; GlycosylTransferases (GT) in 36 proteins; Carbohydrate Esterases (CE) in 1 proteins; Carbohydrate-Binding Modules (CBM) in 2 proteins

GH1 (8): ABZT97_02500 [XCS31859.1]; ABZT97_06330 [XCS32261.1]; ABZT97_03535 [XCS32051.1]; ABZT97_00530 (LacG) [XCS31496.1]; ABZT97_01280 [XCS31634.1]; ABZT97_01335 [XCS31642.1]; ABZT97_03125 [XCS31970.1]; ABZT97_09195 (LacG) [XCS31353.1]
GH2 (2): ABZT97_06880 (UidA) [XCS30918.1]; ABZT97_07560 [XCS31040.1]
GH3 (3): ABZT97_07530 [XCS32269.1]; ABZT97_00270 (BglX) [XCS31445.1]; ABZT97_02620 [XCS31881.1]
GH8 (1): ABZT97_01880 [XCS31742.1]
GH13 (6): ABZT97_09035 [XCS31322.1]; ABZT97_02495 (GtfA) [XCS31858.1]; ABZT97_09160 [XCS31347.1]; ABZT97_01185 [XCS31616.1]; ABZT97_08960 (TreC) [XCS31308.1]; ABZT97_01145 [XCS31610.1]
GH25 (2): ABZT97_04670 [XCS32227.1]; ABZT97_08740 [XCS31265.1]
GH31 (3): ABZT97_09025 [XCS31320.1]; ABZT97_01725 [XCS31712.1]; ABZT97_03250 [XCS31994.1]
GH32 (2): ABZT97_03000 [XCS31947.1]; ABZT97_00260 [XCS31443.1]
GH36 (2): ABZT97_09155 [XCS31346.1]; ABZT97_00975 [XCS31581.1]
GH42 (1): ABZT97_09060 [XCS31327.1]
GH43+CBM91 (1): ABZT97_07545 [XCS31037.1]
GH65 (1): ABZT97_01175 [XCS32242.1]
GH68 (1): ABZT97_05620 [XCS30678.1]
GH73 (2): ABZT97_01475 [XCS31667.1]; ABZT97_04210 [XCS32138.1]
GH78 (1): ABZT97_07550 [XCS31038.1]
GH140 (2): ABZT97_07600 [XCS31048.1]; ABZT97_07535 [XCS31035.1]
GH170 (1): ABZT97_03155 [XCS31975.1]
GHnc (1): ABZT97_04645 [XCS32222.1]
GT1 (2): ABZT97_06190 [XCS30789.1]; ABZT97_06185 (PssD) (fragment) [XCS30788.1]
GT2 (8): ABZT97_04320 [XCS32160.1]; ABZT97_06205 [XCS30792.1]; ABZT97_06305 (fragment) [XCS30809.1]; ABZT97_01885 [XCS31743.1]; ABZT97_04150 [XCS32127.1]; ABZT97_01415 [XCS31656.1]; ABZT97_01800 [XCS31727.1]; ABZT97_06220 [XCS30795.1]
GT4 (5): ABZT97_06210 (fragment) [XCS30793.1]; ABZT97_04145 [XCS32126.1]; ABZT97_03940 [XCS32100.1]; ABZT97_04285 (GtfA) [XCS32153.1]; ABZT97_03945 [XCS32101.1]
GT8 (6): ABZT97_01995 [XCS31763.1]; ABZT97_04290 (GtfB) [XCS32154.1]; ABZT97_04305 [XCS32157.1]; ABZT97_02000 [XCS31764.1]; ABZT97_04310 [XCS32158.1]; ABZT97_01990 [XCS31762.1]
GT8+GT101 (1): ABZT97_04315 [XCS32159.1]
GT11 (1): ABZT97_06200 [XCS30791.1]
GT26 (1): ABZT97_04140 [XCS32125.1]
GT28 (1): ABZT97_05925 (MurG) [XCS30736.1]
GT32 (2): ABZT97_04190 [XCS32135.1]; ABZT97_06195 [XCS30790.1]
GT51 (3): ABZT97_04690 [XCS32231.1]; ABZT97_00075 [XCS31407.1]; ABZT97_07260 [XCS30985.1]
GT113 (2): ABZT97_04325 [XCS32161.1]; ABZT97_06215 [XCS30794.1]
GT119 (2): ABZT97_06045 [XCS30760.1]; ABZT97_05790 [XCS30709.1]
GT125 (1): ABZT97_06225 [XCS30796.1]
CE9 (1): ABZT97_01710 (NagA) [XCS31709.1]
CBM50 (1): ABZT97_06490 [XCS30843.1]